A KEGG organism pathway
Organism: Actinomarinicola tropica (Prokaryotes > Bacteria > Actinomycetota > Actinomarinicola)
Genes are placed on KEGG's reference pathway by orthology. The organism may not use every step.

Reactions:
* 3-Chloro-2-methyldienelactone => 3-Chloro-2-methylmaleylacetate. 3-Chloro-2-methyldienelactone + H2O <=> 3-Chloro-2-methylmaleylacetate (R09220, EC 3.1.1.45). Catalysed by carboxymethylenebutenolidase: GH723_02185.
* 2-Chloro-5-methyl-cis-dienelactone => 2-Chloro-5-methylmaleylacetate. 2-Chloro-5-methyl-cis-dienelactone + H2O <=> 2-Chloro-5-methylmaleylacetate (R09222, EC 3.1.1.45). Catalysed by carboxymethylenebutenolidase: GH723_02185.
* 2-Chloro-5-methylmaleylacetate => 5-Methylmaleylacetate. 2-Chloro-5-methylmaleylacetate + NADH + H+ <=> 5-Methylmaleylacetate + NAD+ + Hydrochloric acid (R09223, EC 1.3.1.32). Catalysed by maleylacetate reductase: GH723_06685.
* 5-Methylmaleylacetate => 2-Methyl-3-oxoadipate. 5-Methylmaleylacetate + NADH + H+ <=> 2-Methyl-3-oxoadipate + NAD+ (R09224, EC 1.3.1.32). Catalysed by maleylacetate reductase: GH723_06685.

Name of this pathway: Toluene degradation - Actinomarinicola tropica
KEGG pathway atq00623
Class: Metabolism > Xenobiotics biodegradation and metabolism
